EMBL GEMs Salinispora tropica CNB 440: Glyoxylate Metabolism
Organism: Salinispora tropica CNB 440
3 reactions and 1 gene.
The model file names no subsystems; reactions are grouped by the subsystem or pathway that their identifiers have in BiGG, VMH, KEGG or MetaCyc, so a group may be only a fragment of its pathway.

- 2 Glyoxylate + H+ -> 2-Hydroxy-3-oxopropanoate + CO2 in the cytosol. Glyoxalate carboligase (EC 4.1.1.47), no gene assigned.
- ATP + (R)-Glycerate -> 3-Phospho-D-glycerate + ADP + H+ in the cytosol. Glycerate kinase (EC 2.7.1.31), encoded by WP_012014516.1.
- ATP + Coenzyme A + Oxalate -> AMP + Oxalyl-CoA + Diphosphate in the cytosol. OXACOAL (EC 6.2.1.8), no gene assigned.